One subsystem of 2598458.3 (emmamglass/ProbioticsAndWomensHealth), a genome-scale metabolic model of Cohnella cholangitidis: 14 reactions and 40 genes.
The model file names no subsystems; reactions are grouped by the subsystem or pathway that their identifiers have in BiGG, VMH, KEGG or MetaCyc, so a group may be only a fragment of its pathway.
The model names genes by KEGG entries, such as pbk:Back11_51680. These are probably homologs, not this organism's own genes.

1. N-Succinyl-LL-2,6-diaminoheptanedioate amidohydrolase, EC 3.5.1.18
   N-Succinyl-L-2,6-diaminopimelate + H2O <=> Succinate + LL-2,6-Diaminopimelate  (cytosol)
   Genes: pbk:Back11_51680

2. Ll-Dap Aminotransferase, EC 2.6.1.83
   LL-2,6-Diaminopimelate + 2-Oxoglutarate => tetrahydrodipicolinate + H2O + L-Glutamate + H+  (cytosol)
   Genes: cohn:KCTCHS21_40490 or cohn:KCTCHS21_15970

3. 2-Aminoadipic Aminotransferase, EC 2.6.1.39
   L-2-Aminoadipate + 2-Oxoglutarate <=> 2-Oxoadipate + L-Glutamate  (cytosol)
   Genes: pasa:BAOM_4979 or hhl:Halha_1641 or cohn:KCTCHS21_16440 or ctm:Cabther_A1999 or aoe:Clos_1183 or dmi:Desmer_3639 or cohn:KCTCHS21_15430 or mas:Mahau_2250 or dgi:Desgi_0526 or cthd:CDO33_18285

4. Acetyl-L,L-diaminopimelate aminotransferase, EC 2.6.1.-
   N-acetyl-LL-2,6-diaminopimelate + 2-Oxoglutarate <=> L-2-Acetamido-6-oxopimelate + L-Glutamate  (cytosol)
   Genes: pkb:B4V02_07885 or stea:C0679_14595

5. N-Succinyl-L-2,6-Diaminoheptanedioate:2-Oxoglutarate Amino-Transferase, EC 2.6.1.17
   2-Oxoglutarate + N-Succinyl-L-2,6-diaminopimelate <=> N-Succinyl-L-2-amino-6-oxopimelate + L-Glutamate  (cytosol)
   Genes: cohn:KCTCHS21_55160

6. Succinyl-Coa:2,3,4,5-Tetrahydropyridine-2,6-Dicarboxylate N-Succinyltransferase, EC 2.3.1.117
   H2O + Succinyl-CoA + tetrahydrodipicolinate <=> N-Succinyl-L-2-amino-6-oxopimelate + CoA  (cytosol)

7. (S)-2,3,4,5-tetrahydropyridine-2,6-dicarboxylate:NAD(P)+ oxidoreductase, EC 1.3.1.26
   NAD + tetrahydrodipicolinate <=> Dihydrodipicolinate + NADH + H+  (cytosol)
   Genes: coh:EAV92_09020

8. (S)-2,3,4,5-tetrahydropyridine-2,6-dicarboxylate:NAD(P)+ oxidoreductase, EC 1.3.1.26
   NADP + tetrahydrodipicolinate <=> NADPH + H+ + Dihydrodipicolinate  (cytosol)
   Genes: coh:EAV92_09020

9. DAPE, EC 5.1.1.7
   LL-2,6-Diaminopimelate <=> meso-2,6-Diaminopimelate  (cytosol)
   Genes: cohn:KCTCHS21_39370

10. DAP-decarboxylase, EC 4.1.1.20
   meso-2,6-Diaminopimelate + H+ => L-Lysine + CO2  (cytosol)
   Genes: pms:KNP414_05076 or clb:Clo1100_0697 or salj:SMD11_1688 or noa:BKM31_25735 or cohn:KCTCHS21_25400 or mdn:JT25_023180

11. N6-(L-1,3-Dicarboxypropyl)-L-Lysine:Nad+ Oxidoreductase (L-Lysine-Forming), EC 1.5.1.7
   Saccharopine + H2O + NAD <=> NADH + 2-Oxoglutarate + L-Lysine + H+  (cytosol)
   Genes: pprt:ET464_15390

12. meso-2,6-diaminoheptanedioate:NADP+ oxidoreductase (deaminating), EC 1.4.1.16
   H2O + NADP + meso-2,6-Diaminopimelate <=> L-2-Amino-6-oxopimelate + NADPH + NH3 + H+  (cytosol)
   Genes: cohn:KCTCHS21_54990 or plv:ERIC2_c02960

13. Udp-N-Acetylmuramoyl-L-Alanyl-D-Glutamate:(L)-Meso-2,6-Diaminoheptanedioate Gamma-Ligase (Adp-Forming), EC 6.3.2.13
   UDP-N-acetylmuramoyl-L-alanyl-D-glutamate + ATP + meso-2,6-Diaminopimelate => UDP-N-acetylmuramoyl-L-alanyl-D-gamma-glutamyl-meso-2-6-diaminopimelate + ADP + Phosphate + H+  (cytosol)
   Genes: cohn:KCTCHS21_40770

14. UDP-N-acetylmuramoyl-L-alanyl-D-glutamyl-meso-2,6-diaminopimeloyl-D-alanyl-D-alanine synthetase, EC 6.3.2.10, 6.3.2.15
   Ala-Ala + UDP-N-acetylmuramoyl-L-alanyl-D-gamma-glutamyl-meso-2-6-diaminopimelate + ATP <=> UDP-N-acetylmuramoyl-L-alanyl-D-glutamyl-6-carboxy-L-lysyl-D-alanyl- D-alanine + ADP + Phosphate + H+  (cytosol)
   Genes: lpak:GDS87_09450 or lys:LBYS11_08350 or dsf:UWK_01734 or hmo:HM1_1592 or spos:DV702_09960 or cohn:KCTCHS21_40760 or slac:SKTS_14590 or psyo:PB01_01875 or halk:CUU95_12670 or mmc:Mmcs_4665 or lyz:DCE79_09165 or lgy:T479_09385

Subsystem: Lysine biosynthesis